Paenibacillus taichungensis BB507
=================================

Carbohydrate-active enzymes of this genome, by CAZy family (locus or protein name [GenBank protein]).
Taxonomy ID: 484184
Lineage: cellular organisms; Bacteria; Bacillati; Bacillota; Bacilli; Caryophanales; Paenibacillaceae; Paenibacillus
Glycoside Hydrolases (GH) in 198 proteins; GlycosylTransferases (GT) in 58 proteins; Polysaccharide Lyases (PL) in 15 proteins; Carbohydrate Esterases (CE) in 21 proteins; Auxiliary Activitys (AA) in 1 proteins; Carbohydrate-Binding Modules (CBM) in 74 proteins

GH1 (9): ACJYJG_04800 [XLM66403.1]; ACJYJG_14205 [XLM68154.1]; ACJYJG_19710 [XLM63435.1]; ACJYJG_26985 [XLM64778.1]; ACJYJG_13810 [XLM68080.1]; ACJYJG_19655 [XLM63424.1]; ACJYJG_23570 [XLM64164.1]; ACJYJG_23575 [XLM64165.1]; ACJYJG_24345 [XLM68735.1]
GH2 (8): ACJYJG_14895 [XLM68286.1]; ACJYJG_29425 [XLM65224.1]; ACJYJG_14900 [XLM68287.1]; ACJYJG_11190 [XLM67587.1]; ACJYJG_12700 [XLM67875.1]; ACJYJG_14530 [XLM68216.1]; ACJYJG_15790 [XLM68460.1]; ACJYJG_18300 [XLM63171.1]
GH2+CBM6+CBM6 (1): ACJYJG_05265 [XLM66490.1]
GH3 (9): ACJYJG_18175 [XLM63148.1]; ACJYJG_13500 (NagZ) [XLM68023.1]; ACJYJG_01505 [XLM65824.1]; ACJYJG_02190 (NagZ) [XLM65918.1]; ACJYJG_25930 [XLM64597.1]; ACJYJG_09465 [XLM67264.1]; ACJYJG_01560 [XLM65835.1]; ACJYJG_21135 (NagZ) [XLM63708.1]; ACJYJG_10965 [XLM67545.1]
GH3+CBM6 (1): ACJYJG_29095 [XLM65161.1]
GH4 (6): ACJYJG_18125 [XLM63139.1]; ACJYJG_17215 [XLM62971.1]; ACJYJG_03485 [XLM66155.1]; ACJYJG_15535 (MelA) [XLM68410.1]; ACJYJG_05585 [XLM66552.1]; ACJYJG_01635 [XLM65849.1]
GH5 (2): ACJYJG_13750 [XLM68625.1]; ACJYJG_15750 [XLM68641.1]
GH5+CBM13 (1): ACJYJG_16945 [XLM68656.1]
GH5+CBM46 (2): ACJYJG_13800 [XLM68078.1]; ACJYJG_30355 [XLM65393.1]
GH5+CBM92 (1): ACJYJG_29065 [XLM65155.1]
GH6+CBM3 (1): ACJYJG_05565 [XLM66549.1]
GH8 (2): ACJYJG_03480 [XLM66154.1]; ACJYJG_16940 [XLM62923.1]
GH9+CBM3+CBM3 (1): ACJYJG_06220 [XLM68540.1]
GH10 (2): ACJYJG_30580 [XLM65435.1]; ACJYJG_17710 [XLM63064.1]
GH11 (1): ACJYJG_15440 [XLM68391.1]
GH12 (1): ACJYJG_13040 [XLM67940.1]
GH13 (5): ACJYJG_29375 [XLM65214.1]; ACJYJG_13120 [XLM67954.1]; ACJYJG_13135 (TreC) [XLM67957.1]; ACJYJG_14725 [XLM68254.1]; ACJYJG_26920 [XLM64766.1]
GH13+CBM20 (1): ACJYJG_05230 [XLM66483.1]
GH16 (3): ACJYJG_15570 [XLM68417.1]; ACJYJG_17995 [XLM68669.1]; ACJYJG_17245 [XLM62976.1]
GH16+CBM13 (1): ACJYJG_14290 [XLM68631.1]
GH18 (5): ACJYJG_06305 [XLM66689.1]; ACJYJG_17185 [XLM62965.1]; ACJYJG_12640 [XLM67863.1]; ACJYJG_15025 [XLM68311.1]; ACJYJG_26525 [XLM64691.1]
GH18+CBM12 (1): ACJYJG_30155 [XLM65356.1]
GH18+CBM92 (1): ACJYJG_28535 [XLM65057.1]
GH20+GH3 (1): ACJYJG_23250 (NagZ) [XLM64102.1]
GH23 (3): ACJYJG_32210 [XLM68875.1]; ACJYJG_22370 [XLM63936.1]; ACJYJG_09955 [XLM67357.1]
GH24 (1): ACJYJG_30505 [XLM65421.1]
GH25 (1): ACJYJG_06605 [XLM66743.1]
GH26 (1): ACJYJG_08770 [XLM67134.1]
GH27 (1): ACJYJG_10630 [XLM67479.1]
GH28 (1): ACJYJG_02425 [XLM65960.1]
GH29 (5): ACJYJG_14280 [XLM68169.1]; ACJYJG_01520 [XLM65827.1]; ACJYJG_18475 [XLM63204.1]; ACJYJG_06290 [XLM66686.1]; ACJYJG_01535 [XLM65830.1]
GH30 (4): ACJYJG_14750 [XLM68259.1]; ACJYJG_14255 [XLM68164.1]; ACJYJG_30575 [XLM65434.1]; ACJYJG_23810 [XLM64209.1]
GH30+CBM13 (1): ACJYJG_23795 [XLM64206.1]
GH30+CBM35 (1): ACJYJG_16860 [XLM62911.1]
GH31 (2): ACJYJG_10955 (YicI) [XLM67543.1]; ACJYJG_18525 [XLM63213.1]
GH32 (3): ACJYJG_29250 [XLM65190.1]; ACJYJG_18050 [XLM63128.1]; ACJYJG_13780 [XLM68074.1]
GH35 (1): ACJYJG_23805 [XLM64208.1]
GH36 (4): ACJYJG_14660 [XLM68241.1]; ACJYJG_10685 [XLM67490.1]; ACJYJG_10665 [XLM67486.1]; ACJYJG_07125 [XLM66840.1]
GH38 (6): ACJYJG_15330 [XLM68369.1]; ACJYJG_25910 [XLM64593.1]; ACJYJG_25925 [XLM64596.1]; ACJYJG_01565 [XLM65836.1]; ACJYJG_24140 [XLM64271.1]; ACJYJG_15190 [XLM68342.1]
GH42 (4): ACJYJG_10910 [XLM67534.1]; ACJYJG_28770 [XLM65101.1]; ACJYJG_12710 [XLM67877.1]; ACJYJG_11135 [XLM67578.1]
GH43 (9): ACJYJG_15355 [XLM68374.1]; ACJYJG_16605 [XLM62864.1]; ACJYJG_06370 [XLM66700.1]; ACJYJG_14105 [XLM68135.1]; ACJYJG_17705 [XLM63063.1]; ACJYJG_14525 [XLM68215.1]; ACJYJG_06365 [XLM68543.1]; ACJYJG_06345 [XLM68542.1]; ACJYJG_08815 [XLM68575.1]
GH43+CBM13 (1): ACJYJG_29895 [XLM65309.1]
GH43+CBM32+CBM42 (1): ACJYJG_30615 [XLM68800.1]
GH43+CBM35 (1): ACJYJG_14535 [XLM68217.1]
GH43+CBM42 (1): ACJYJG_23800 [XLM64207.1]
GH43+CBM6 (1): ACJYJG_16890 [XLM62916.1]
GH43+CBM66+CBM6+CBM66 (1): ACJYJG_15360 [XLM68375.1]
GH43+CBM91 (5): ACJYJG_24265 [XLM64295.1]; ACJYJG_17015 [XLM62934.1]; ACJYJG_17715 [XLM63065.1]; ACJYJG_06315 [XLM66691.1]; ACJYJG_17020 [XLM62935.1]
GH48+CBM3 (1): ACJYJG_06225 [XLM66674.1]
GH51 (5): ACJYJG_00580 [XLM65664.1]; ACJYJG_18145 [XLM68675.1]; ACJYJG_14110 [XLM68136.1]; ACJYJG_06240 [XLM66677.1]; ACJYJG_14955 [XLM68298.1]
GH52 (1): ACJYJG_16310 [XLM62808.1]
GH53 (2): ACJYJG_26040 [XLM68753.1]; ACJYJG_10905 [XLM67533.1]
GH63 (1): ACJYJG_29395 [XLM65218.1]
GH65 (1): ACJYJG_26950 [XLM64771.1]
GH67 (1): ACJYJG_16315 [XLM62809.1]
GH74+CBM3 (1): ACJYJG_11160 [XLM67583.1]
GH76 (1): ACJYJG_15170 [XLM68338.1]
GH85 (1): ACJYJG_25960 [XLM64602.1]
GH88 (4): ACJYJG_16450 [XLM68650.1]; ACJYJG_02235 [XLM65926.1]; ACJYJG_26315 [XLM64666.1]; ACJYJG_01425 [XLM65812.1]
GH94 (2): ACJYJG_28820 [XLM65108.1]; ACJYJG_09470 [XLM67265.1]
GH95 (5): ACJYJG_26990 [XLM64779.1]; ACJYJG_10660 [XLM67485.1]; ACJYJG_10710 [XLM67495.1]; ACJYJG_16895 [XLM62917.1]; ACJYJG_10670 [XLM67487.1]
GH105 (5): ACJYJG_01705 [XLM65862.1]; ACJYJG_24485 [XLM64338.1]; ACJYJG_04485 [XLM66343.1]; ACJYJG_30170 [XLM65359.1]; ACJYJG_25365 [XLM68743.1]
GH106 (2): ACJYJG_15215 [XLM68347.1]; ACJYJG_25375 [XLM64493.1]
GH109 (1): ACJYJG_04585 [XLM66362.1]
GH110 (1): ACJYJG_10655 [XLM67484.1]
GH112 (2): ACJYJG_04490 (GnpA) [XLM66344.1]; ACJYJG_18350 (GnpA) [XLM63181.1]
GH113 (1): ACJYJG_29830 [XLM65297.1]
GH123 (1): ACJYJG_18480 [XLM63205.1]
GH125 (3): ACJYJG_06035 [XLM66637.1]; ACJYJG_25920 [XLM64595.1]; ACJYJG_17390 [XLM63004.1]
GH127 (1): ACJYJG_15630 [XLM68429.1]
GH130 (3): ACJYJG_29835 [XLM65298.1]; ACJYJG_29860 [XLM65302.1]; ACJYJG_17370 [XLM63000.1]
GH146 (1): ACJYJG_05160 [XLM66469.1]
GH151 (1): ACJYJG_14625 [XLM68234.1]
GH159 (1): ACJYJG_12870 [XLM67907.1]
GH171 (1): ACJYJG_02185 [XLM65917.1]
GHnc (1): ACJYJG_12825 [XLM67899.1]
GHnc+GHnc (1): ACJYJG_15335 [XLM68370.1]
GT1 (2): ACJYJG_14215 [XLM68156.1]; ACJYJG_01395 [XLM65806.1]
GT2 (25): ACJYJG_30920 [XLM65499.1]; ACJYJG_14350 [XLM68182.1]; ACJYJG_08360 [XLM67057.1]; ACJYJG_06755 [XLM66771.1]; ACJYJG_25755 [XLM64563.1]; ACJYJG_26830 [XLM68760.1]; ACJYJG_13890 [XLM68095.1]; ACJYJG_07815 [XLM66956.1]; ACJYJG_04765 [XLM66398.1]; ACJYJG_02860 [XLM66042.1]; ACJYJG_25750 [XLM64562.1]; ACJYJG_25490 [XLM64515.1]; ACJYJG_09030 [XLM67182.1]; ACJYJG_21365 [XLM63752.1]; ACJYJG_26840 [XLM64751.1]; ACJYJG_25485 [XLM64514.1]; ACJYJG_28590 [XLM65067.1]; ACJYJG_29615 [XLM65258.1]; ACJYJG_29605 [XLM65256.1]; ACJYJG_25745 [XLM64561.1]; ACJYJG_30915 [XLM65498.1]; ACJYJG_25730 [XLM64558.1]; ACJYJG_29590 [XLM65253.1]; ACJYJG_29610 [XLM65257.1]; ACJYJG_14420 [XLM68195.1]
GT4 (13): ACJYJG_10585 [XLM67472.1]; ACJYJG_08605 [XLM67103.1]; ACJYJG_20270 (BshA) [XLM63541.1]; ACJYJG_06745 [XLM66769.1]; ACJYJG_06730 [XLM66766.1]; ACJYJG_06740 [XLM66768.1]; ACJYJG_25515 [XLM64520.1]; ACJYJG_29810 [XLM65294.1]; ACJYJG_25460 [XLM64509.1]; ACJYJG_24435 [XLM64328.1]; ACJYJG_29595 [XLM65254.1]; ACJYJG_06750 [XLM66770.1]; ACJYJG_25475 [XLM64512.1]
GT5 (1): ACJYJG_19105 (GlgA) [XLM63322.1]
GT26 (2): ACJYJG_01910 [XLM65883.1]; ACJYJG_28375 [XLM65027.1]
GT28 (4): ACJYJG_22200 (MurG) [XLM63904.1]; ACJYJG_09020 [XLM67180.1]; ACJYJG_06665 [XLM66754.1]; ACJYJG_02655 [XLM66003.1]
GT35 (1): ACJYJG_13105 [XLM67952.1]
GT51 (4): ACJYJG_21640 [XLM63804.1]; ACJYJG_19445 [XLM63384.1]; ACJYJG_00560 [XLM65660.1]; ACJYJG_07720 [XLM66941.1]
GT119 (5): ACJYJG_22205 (SpovE) [XLM63905.1]; ACJYJG_13360 [XLM67997.1]; ACJYJG_28540 [XLM65058.1]; ACJYJG_28545 [XLM65059.1]; ACJYJG_21595 (FtsW) [XLM63795.1]
GTnc (1): ACJYJG_18995 [XLM63301.1]
PL1 (2): ACJYJG_29870 [XLM65304.1]; ACJYJG_23510 [XLM64152.1]
PL3 (1): ACJYJG_04925 [XLM66425.1]
PL4 (1): ACJYJG_30730 [XLM65463.1]
PL9 (3): ACJYJG_21295 [XLM63739.1]; ACJYJG_15545 [XLM68412.1]; ACJYJG_23420 [XLM68728.1]
PL10 (1): ACJYJG_10620 (PelA) [XLM67478.1]
PL11 (2): ACJYJG_05570 [XLM68534.1]; ACJYJG_02905 [XLM68511.1]
PL11+CE12+CE12 (1): ACJYJG_17095 [XLM62950.1]
PL15 (1): ACJYJG_05670 [XLM66568.1]
PL33 (1): ACJYJG_02225 [XLM65924.1]
PLnc (1): ACJYJG_11480 (fragment) [XLM67640.1]
CE2 (1): ACJYJG_30660 [XLM65450.1]
CE4 (11): ACJYJG_09610 (PdaA) [XLM67291.1]; ACJYJG_23185 [XLM64089.1]; ACJYJG_24685 [XLM64376.1]; ACJYJG_05075 [XLM66453.1]; ACJYJG_04035 [XLM66259.1]; ACJYJG_13305 [XLM67988.1]; ACJYJG_10815 [XLM67515.1]; ACJYJG_11875 [XLM68605.1]; ACJYJG_20590 [XLM63603.1]; ACJYJG_27555 (PdaB) [XLM64871.1]; ACJYJG_19070 [XLM63315.1]
CE8 (1): ACJYJG_30165 [XLM65358.1]
CE9 (3): ACJYJG_25410 (NagA) [XLM64499.1]; ACJYJG_23255 [XLM64103.1]; ACJYJG_20110 (NagA) [XLM63510.1]
CE11 (1): ACJYJG_05795 (LpxC) [XLM66593.1]
CE12 (2): ACJYJG_03930 (fragment) [XLM68523.1]; ACJYJG_13225 [XLM67973.1]
CE14 (1): ACJYJG_20275 (Bshb1) [XLM63542.1]
AA10+CBM12 (1): ACJYJG_04500 [XLM66346.1]
CBM6+GH195 (1): ACJYJG_15350 [XLM68373.1]
CBM12+GH18 (1): ACJYJG_30160 [XLM65357.1]
CBM22+CBM22+CBM22+GH10+CBM9 (1): ACJYJG_04405 [XLM66327.1]
CBM32 (1): ACJYJG_16465 [XLM62837.1]
CBM32+CBM32+GH87 (1): ACJYJG_14740 [XLM68257.1]
CBM32+GH53+CBM32 (1): ACJYJG_19925 [XLM63476.1]
CBM32+GH85 (1): ACJYJG_24110 [XLM64266.1]
CBM34+GH13 (3): ACJYJG_05250 [XLM66487.1]; ACJYJG_02790 [XLM66028.1]; ACJYJG_19095 [XLM63320.1]
CBM35 (1): ACJYJG_18505 [XLM63209.1]
CBM35+CBM35+CBM35+GH36 (1): ACJYJG_10680 [XLM67489.1]
CBM35+GH26+CBM3 (1): ACJYJG_18455 [XLM68677.1]
CBM40+CBM40+GH33 (1): ACJYJG_18795 [XLM63265.1]
CBM48+GH13 (3): ACJYJG_24460 (PulA) [XLM64333.1]; ACJYJG_24465 (PulA) [XLM64334.1]; ACJYJG_19110 (GlgB) [XLM63323.1]
CBM50 (7): ACJYJG_02720 [XLM66015.1]; ACJYJG_01265 [XLM65782.1]; ACJYJG_06550 [XLM68547.1]; ACJYJG_06455 [XLM66715.1]; ACJYJG_19395 [XLM63376.1]; ACJYJG_19075 [XLM63316.1]; ACJYJG_31040 [XLM65522.1]
CBM50+CBM50 (2): ACJYJG_10200 [XLM67402.1]; ACJYJG_25015 [XLM64426.1]
CBM54 (2): ACJYJG_05005 [XLM66440.1]; ACJYJG_28190 [XLM64990.1]
CBM54+GH16+CBM4+CBM4+CBM6+CBM4+CBM4 (1): ACJYJG_16830 [XLM62907.1]
CBM66+CBM66+GH32+CBM66+CBM13 (1): ACJYJG_29240 [XLM65188.1]
CBM66+GH101 (1): ACJYJG_18345 [XLM63180.1]
CBM66+GH43 (1): ACJYJG_13645 [XLM68051.1]
CBM67+CBM32+CBM32 (1): ACJYJG_23140 [XLM64080.1]
CBM67+GH78 (1): ACJYJG_19695 [XLM63432.1]
CBM96+CBM32+PL44 (1): ACJYJG_05680 [XLM66570.1]
CBMnc (2): ACJYJG_06295 [XLM66687.1]; ACJYJG_14440 [XLM68199.1]